Organism: Veronia nyctiphanis. Proteins placed by automatic annotation (unreviewed entries).

Sub-pathway: (R)-lactate from methylglyoxal
Step 1 of 2: lactoylglutathione lyase (EC 4.4.1.5). Genes: gloA (CS022_09015, A0A4Q0YWM5)
  (R)-S-lactoylglutathione = methylglyoxal + glutathione [RHEA:19069]
Step 2 of 2: hydroxyacylglutathione hydrolase (EC 3.1.2.6). Genes: gloB (CS022_21065, A0A4Q0YM54)
  an S-(2-hydroxyacyl)glutathione + H2O = a 2-hydroxy carboxylate + glutathione + H(+) [RHEA:21864]

Pathway: methylglyoxal degradation (secondary metabolite metabolism) in Veronia nyctiphanis.
